Organism: Allopontixanthobacter confluentis. Proteins placed by automatic annotation (unreviewed entries).

Sub-pathway: chorismate from D-erythrose 4-phosphate and phosphoenolpyruvate
Step 2 of 7: 3-dehydroquinate synthase (EC 4.2.3.4). Genes: aroB (GRI44_03855, A0A6L7GF81)
  7-phospho-2-dehydro-3-deoxy-D-arabino-heptonate = 3-dehydroquinate + phosphate [RHEA:21968]
Step 3 of 7: 3-dehydroquinate dehydratase (EC 4.2.1.10). Genes: aroQ (GRI44_03250, A0A6L7GCX2)
  3-dehydroquinate = 3-dehydroshikimate + H2O [RHEA:21096]
Step 4 of 7: shikimate dehydrogenase (NADP(+)) (EC 1.1.1.25). Genes: aroE (GRI44_10755, A0A6L7GJY3)
  shikimate + NADP(+) = 3-dehydroshikimate + NADPH + H(+) [RHEA:17737]
Step 5 of 7: shikimate kinase (EC 2.7.1.71). Genes: aroK (GRI44_03860, A0A6L7GEH0)
  shikimate + ATP = 3-phosphoshikimate + ADP + H(+) [RHEA:13121]
Step 6 of 7: 3-phosphoshikimate 1-carboxyvinyltransferase (EC 2.5.1.19). Genes: aroA (GRI44_06295, A0A6L7GEI0)
  3-phosphoshikimate + phosphoenolpyruvate = 5-O-(1-carboxyvinyl)-3-phosphoshikimate + phosphate [RHEA:21256]
Step 7 of 7: chorismate synthase (EC 4.2.3.5). Genes: aroC (GRI44_12530, A0A6L7GL20)
  5-O-(1-carboxyvinyl)-3-phosphoshikimate = chorismate + phosphate [RHEA:21020]

Pathway: chorismate biosynthesis (metabolic intermediate biosynthesis) in Allopontixanthobacter confluentis.
